RNA processing > RNA surveillance > mRNA deadenylation-dependent decay > mRNA deadenylation > CCR4-NOT complex
Acer truncatum, MapMan bin assignment (PLAZA 5.0)

Identifier: 16.4.2.1.2
Parent bin: RNA processing > RNA surveillance > mRNA deadenylation-dependent decay > mRNA deadenylation
Child terms with annotated genes: RNA processing > RNA surveillance > mRNA deadenylation-dependent decay > mRNA deadenylation > CCR4-NOT complex > deadenylase component CCR4 (1); RNA processing > RNA surveillance > mRNA deadenylation-dependent decay > mRNA deadenylation > CCR4-NOT complex > deadenylase component CAF1 (2); RNA processing > RNA surveillance > mRNA deadenylation-dependent decay > mRNA deadenylation > CCR4-NOT complex > scaffold component NOT1 (2); RNA processing > RNA surveillance > mRNA deadenylation-dependent decay > mRNA deadenylation > CCR4-NOT complex > component NOT2 (1); RNA processing > RNA surveillance > mRNA deadenylation-dependent decay > mRNA deadenylation > CCR4-NOT complex > component NOT3/5 (2); RNA processing > RNA surveillance > mRNA deadenylation-dependent decay > mRNA deadenylation > CCR4-NOT complex > component NOT4 (2)

RNA processing > RNA surveillance > mRNA deadenylation-dependent decay > mRNA deadenylation > CCR4-NOT complex > deadenylase component CCR4 (1):
- Atru.chr8.1183

RNA processing > RNA surveillance > mRNA deadenylation-dependent decay > mRNA deadenylation > CCR4-NOT complex > deadenylase component CAF1 (2):
Atru.chr3.3151 Atru.chr8.1400

RNA processing > RNA surveillance > mRNA deadenylation-dependent decay > mRNA deadenylation > CCR4-NOT complex > scaffold component NOT1 (2):
Atru.chr1.760, Atru.chr5.219

RNA processing > RNA surveillance > mRNA deadenylation-dependent decay > mRNA deadenylation > CCR4-NOT complex > component NOT2 (1):
- Atru.chr3.3794

RNA processing > RNA surveillance > mRNA deadenylation-dependent decay > mRNA deadenylation > CCR4-NOT complex > component NOT3/5 (2):
- Atru.chr2.1318
- Atru.chr2.1341

RNA processing > RNA surveillance > mRNA deadenylation-dependent decay > mRNA deadenylation > CCR4-NOT complex > component NOT4 (2):
- Atru.chr3.3737
- Atru.chr8.2548
